EMBL GEMs Sphingopyxis baekryungensis DSM 16222: Transport, Inner Membrane
Organism: Sphingopyxis baekryungensis DSM 16222
88 reactions and 22 genes.
The model file names no subsystems; reactions are grouped by the subsystem or pathway that their identifiers have in BiGG, VMH, KEGG or MetaCyc, so a group may be only a fragment of its pathway.

1. (R)-Propane-1,2-diol facilitated transport (periplasm)
   (R)-Propane-1,2-diol [periplasm] ⇌ (R)-Propane-1,2-diol [cytosol]

2. 2-Acyl-sn-glycero-3-phosphoethanolamine (n-C12:0) transporter via facilitated diffusion (periplasm)
   2-Acyl-sn-glycero-3-phosphoethanolamine (n-C12:0) [periplasm] → 2-Acyl-sn-glycero-3-phosphoethanolamine (n-C12:0) [cytosol]

3. 2-Acyl-sn-glycero-3-phosphoethanolamine (n-C14:0) transporter via facilitated diffusion (periplasm)
   2-Acyl-sn-glycero-3-phosphoethanolamine (n-C14:0) [periplasm] → 2-Acyl-sn-glycero-3-phosphoethanolamine (n-C14:0) [cytosol]

4. 2-Acyl-sn-glycero-3-phosphoethanolamine (n-C14:1) transporter via facilitated diffusion (periplasm)
   2-Acyl-sn-glycero-3-phosphoethanolamine (n-C14:1) [periplasm] → 2-Acyl-sn-glycero-3-phosphoethanolamine (n-C14:1) [cytosol]

5. 2-Acyl-sn-glycero-3-phosphoethanolamine (n-C16:1) transporter via facilitated diffusion (periplasm)
   2-Acyl-sn-glycero-3-phosphoethanolamine (n-C16:1) [periplasm] → 2-Acyl-sn-glycero-3-phosphoethanolamine (n-C16:1) [cytosol]

6. 2-Acyl-sn-glycero-3-phosphoethanolamine (n-C18:1) transporter via facilitated diffusion (periplasm)
   2-Acyl-sn-glycero-3-phosphoethanolamine (n-C18:1) [periplasm] → 2-Acyl-sn-glycero-3-phosphoethanolamine (n-C18:1) [cytosol]

7. 4-hydroxybenzoaldehyde transport in via proton symport  (periplasm)
   H+ [periplasm] + 4-Hydroxybenzaldehyde [periplasm] → H+ [cytosol] + 4-Hydroxybenzaldehyde [cytosol]

8. Na+/Acetate symport (periplasm)
   Acetate [periplasm] + Sodium [periplasm] ⇌ Acetate [cytosol] + Sodium [cytosol]

9. L-aspartate transport in via proton symport (periplasm)
   L-Aspartate [periplasm] + H+ [periplasm] → L-Aspartate [cytosol] + H+ [cytosol]
   Genes: WP_022674249.1

10. Cadmium (Cd+2) transport out via proton antiport (periplasm)
   Cadmium [cytosol] + H+ [periplasm] + Potassium [periplasm] → H+ [cytosol] + Potassium [cytosol] + Cadmium [periplasm]
   Genes: WP_022674283.1 and WP_022674284.1 and WP_022674289.1 and WP_051137324.1

11. L-Cysteinylglycine (Cys-Gly) transport via ABC system (periplasm)
   ATP [cytosol] + H2O [cytosol] + Cys-Gly [periplasm] → ADP [cytosol] + Cys-Gly [cytosol] + H+ [cytosol] + Phosphate [cytosol]

12. Choline transport via proton symport (periplasm)
   Choline [periplasm] + H+ [periplasm] → Choline [cytosol] + H+ [cytosol]
   Genes: WP_022671900.1

13. CO2 transporter via diffusion (periplasm)
   CO2 [periplasm] ⇌ CO2 [cytosol]
   Genes: none (spontaneous)

14. Cobalt transport out via proton antiporter (periplasm)
   Co2+ [cytosol] + H+ [periplasm] + Potassium [periplasm] → H+ [cytosol] + Potassium [cytosol] + Co2+ [periplasm]
   Genes: WP_022674283.1 and WP_022674284.1 and WP_022674289.1 and WP_051137324.1

15. L-carnitine transport via ABC system (periplasm)
   ATP [cytosol] + H2O [cytosol] + L-Carnitine [periplasm] → ADP [cytosol] + L-Carnitine [cytosol] + H+ [cytosol] + Phosphate [cytosol]

16. L-carnitine outward transport (H+ antiport)
   L-Carnitine [periplasm] + H+ [periplasm] ⇌ L-Carnitine [cytosol] + H+ [cytosol]
   Genes: WP_022672331.1

17. D-carnitine transport via ABC system (periplasm)
   ATP [cytosol] + H2O [cytosol] + D-Carnitine [periplasm] → ADP [cytosol] + D-Carnitine [cytosol] + H+ [cytosol] + Phosphate [cytosol]

18. D-carnitine outward transport (H+ antiport)
   D-Carnitine [periplasm] + H+ [periplasm] ⇌ D-Carnitine [cytosol] + H+ [cytosol]
   Genes: WP_022672331.1

19. L-cysteine export via facilitated transport
   L-Cysteine [cytosol] → L-Cysteine [periplasm]
   Genes: WP_022673053.1

20. D-alanine transport in via proton symport (periplasm)
   D-Alanine [periplasm] + H+ [periplasm] → D-Alanine [cytosol] + H+ [cytosol]

21. D-arabinose transport via proton antiport (periplasm)
   H+ [periplasm] + D Arabinose [cytosol] → H+ [cytosol] + D Arabinose [periplasm]
   Genes: WP_022672898.1 or WP_028971271.1

22. Ethanol reversible transport via diffusion (periplasm)
   Ethanol [periplasm] ⇌ Ethanol [cytosol]
   Genes: none (spontaneous)

23. Fatty-acid--CoA ligase (isobutanoate transport via vectoral Co-A coupling)
   ATP [cytosol] + Coenzyme A [cytosol] + H+ [periplasm] + Isobutyrate [periplasm] → AMP [cytosol] + H+ [cytosol] + Diphosphate [cytosol] + Isobutyryl-CoA [cytosol]
   Genes: WP_022672500.1

24. Fatty-acid--CoA ligase (butanoate transport via vectoral Co-A coupling)
   ATP [cytosol] + Coenzyme A [cytosol] + Butyrate (n-C4:0) [periplasm] + H+ [periplasm] → AMP [cytosol] + Butanoyl-CoA [cytosol] + H+ [cytosol] + Diphosphate [cytosol]
   Genes: WP_022672500.1

25. Fatty-acid--CoA ligase (isovalerate transport via vectoral Co-A coupling)
   ATP [cytosol] + Coenzyme A [cytosol] + H+ [periplasm] + 3-Methylbutanoic acid [periplasm] → AMP [cytosol] + H+ [cytosol] + Diphosphate [cytosol] + Isovaleryl-CoA [cytosol]
   Genes: WP_022672500.1

26. Iron(II) transport out via antiport (periplasm)
   Fe2+ [cytosol] + H+ [periplasm] + Potassium [periplasm] → H+ [cytosol] + Potassium [cytosol] + Fe2+ [periplasm]
   Genes: WP_022674283.1 and WP_022674284.1 and WP_022674289.1 and WP_051137324.1

27. Enterochelin transport (secretion)
   Enterochelin [cytosol] + H+ [periplasm] → H+ [cytosol] + Enterochelin [periplasm]
   Genes: WP_022674457.1

28. L-galactonate transport via proton symport (periplasm)
   L-Galactonate [periplasm] + H+ [periplasm] → L-Galactonate [cytosol] + H+ [cytosol]

29. D-galacturonate transport via proton symport, reversible (periplasm)
   D-Galacturonate [periplasm] + H+ [periplasm] ⇌ D-Galacturonate [cytosol] + H+ [cytosol]
   Genes: WP_028971164.1

30. D-glucuronate transport via proton symport, reversible (periplasm)
   D-Glucuronate [periplasm] + H+ [periplasm] ⇌ D-Glucuronate [cytosol] + H+ [cytosol]
   Genes: WP_028971164.1

31. L-glutamate transport via proton symport, reversible (periplasm)
   L-Glutamate [periplasm] + H+ [periplasm] ⇌ L-Glutamate [cytosol] + H+ [cytosol]
   Genes: WP_022674249.1

32. Glycerol-3-phosphate : phosphate antiporter (periplasm)
   Phosphate [cytosol] + Glycerol 3-phosphate [periplasm] → Glycerol 3-phosphate [cytosol] + Phosphate [periplasm]

33. Glycerol transport via channel (periplasm)
   Glycerol [cytosol] ⇌ Glycerol [periplasm]
   Genes: none (spontaneous)

34. Glutathione export via ABC system (cytoplasm to periplasm)
   ATP [cytosol] + Reduced glutathione [cytosol] + H2O [cytosol] → ADP [cytosol] + H+ [cytosol] + Phosphate [cytosol] + Reduced glutathione [periplasm]

35. Guanine transport via diffusion (periplasm)
   Guanine [periplasm] ⇌ Guanine [cytosol]

36. H2O transport via diffusion (periplasm)
   H2O [periplasm] ⇌ H2O [cytosol]
   Genes: none (spontaneous)

37. Hydrogen transport diffusion (periplasm)
   H2 [periplasm] ⇌ H2 [cytosol]
   Genes: none (spontaneous)

38. Hexanoate transport via proton symport, reversible (periplasm)
   H+ [periplasm] + Hexanoate (n-C6:0) [periplasm] ⇌ H+ [cytosol] + Hexanoate (n-C6:0) [cytosol]

39. Hypoxanthine transport (periplasm)
   Hypoxanthine [periplasm] ⇌ Hypoxanthine [cytosol]

40. L-isoleucine reversible transport via proton symport (periplasm)
   H+ [periplasm] + L-Isoleucine [periplasm] ⇌ H+ [cytosol] + L-Isoleucine [cytosol]

41. Lactose transport via proton aniport (periplasm)
   Lactose [cytosol] + H+ [periplasm] → H+ [cytosol] + Lactose [periplasm]
   Genes: WP_028971271.1

42. Methanol reversible transport via diffusion (periplasm)
   Methanol [periplasm] ⇌ Methanol [cytosol]
   Genes: none (spontaneous)

43. Manganese (Mn+2) transport in via proton symport (periplasm)
   H+ [periplasm] + Mn2+ [periplasm] → H+ [cytosol] + Mn2+ [cytosol]
   Genes: WP_051137215.1

44. Nickel transport out via antiport (periplasm)
   Nickel [cytosol] + H+ [periplasm] + Potassium [periplasm] → H+ [cytosol] + Potassium [cytosol] + Nickel [periplasm]
   Genes: WP_022674283.1 and WP_022674284.1 and WP_022674289.1 and WP_051137324.1

45. Nitrate transport in via proton symport (periplasm)
   H+ [periplasm] + Nitrate [periplasm] → H+ [cytosol] + Nitrate [cytosol]

46. Oxalate:Formate antiporter (periplasm)
   Formate [cytosol] + Oxalate [periplasm] ⇌ Oxalate [cytosol] + Formate [periplasm]

47. Phosphatidate transport via ABC system (n-C12:0, periplasm)
   ATP [cytosol] + H2O [cytosol] + 1,2-didodecanoyl-sn-glycerol 3-phosphate [cytosol] → ADP [cytosol] + H+ [cytosol] + Phosphate [cytosol] + 1,2-didodecanoyl-sn-glycerol 3-phosphate [periplasm]
   Genes: WP_022671657.1 or WP_022673988.1

48. Phosphatidate transport via ABC system (n-C14:0, periplasm)
   ATP [cytosol] + H2O [cytosol] + 1,2-ditetradecanoyl-sn-glycerol 3-phosphate [cytosol] → ADP [cytosol] + H+ [cytosol] + Phosphate [cytosol] + 1,2-ditetradecanoyl-sn-glycerol 3-phosphate [periplasm]
   Genes: WP_022671657.1 or WP_022673988.1

49. Phosphatidate transport via ABC system (n-C14:1, periplasm)
   ATP [cytosol] + H2O [cytosol] + 1,2-ditetradec-7-enoyl-sn-glycerol 3-phosphate [cytosol] → ADP [cytosol] + H+ [cytosol] + Phosphate [cytosol] + 1,2-ditetradec-7-enoyl-sn-glycerol 3-phosphate [periplasm]
   Genes: WP_022671657.1 or WP_022673988.1

50. Phosphatidate transport via ABC system (n-C16:0, periplasm)
   ATP [cytosol] + H2O [cytosol] + 1,2-dihexadecanoyl-sn-glycerol 3-phosphate [cytosol] → ADP [cytosol] + H+ [cytosol] + Phosphate [cytosol] + 1,2-dihexadecanoyl-sn-glycerol 3-phosphate [periplasm]
   Genes: WP_022671657.1 or WP_022673988.1

51. Phosphatidate transport via ABC system (n-C16:1, periplasm)
   ATP [cytosol] + H2O [cytosol] + 1,2-dihexadec-9-enoyl-sn-glycerol 3-phosphate [cytosol] → ADP [cytosol] + H+ [cytosol] + Phosphate [cytosol] + 1,2-dihexadec-9-enoyl-sn-glycerol 3-phosphate [periplasm]
   Genes: WP_022671657.1 or WP_022673988.1

52. Phosphatidate transport via ABC system (n-C18:0, periplasm)
   ATP [cytosol] + H2O [cytosol] + 1,2-dioctadecanoyl-sn-glycerol 3-phosphate [cytosol] → ADP [cytosol] + H+ [cytosol] + Phosphate [cytosol] + 1,2-dioctadecanoyl-sn-glycerol 3-phosphate [periplasm]
   Genes: WP_022671657.1 or WP_022673988.1

53. Phosphatidate transport via ABC system (n-C18:1, periplasm)
   ATP [cytosol] + H2O [cytosol] + 1,2-dioctadec-11-enoyl-sn-glycerol 3-phosphate [cytosol] → ADP [cytosol] + H+ [cytosol] + Phosphate [cytosol] + 1,2-dioctadec-11-enoyl-sn-glycerol 3-phosphate [periplasm]
   Genes: WP_022671657.1 or WP_022673988.1

54. Phosphatidylethanolamine transport via ABC system (n-C12:0, periplasm)
   ATP [cytosol] + H2O [cytosol] + Phosphatidylethanolamine (didodecanoyl, n-C12:0) [cytosol] → ADP [cytosol] + H+ [cytosol] + Phosphate [cytosol] + Phosphatidylethanolamine (didodecanoyl, n-C12:0) [periplasm]
   Genes: WP_022671657.1 or WP_022673988.1

55. Phosphatidylethanolamine transport via ABC system (n-C14:0, periplasm)
   ATP [cytosol] + H2O [cytosol] + Phosphatidylethanolamine (ditetradecanoyl, n-C14:0) [cytosol] → ADP [cytosol] + H+ [cytosol] + Phosphate [cytosol] + Phosphatidylethanolamine (ditetradecanoyl, n-C14:0) [periplasm]
   Genes: WP_022671657.1 or WP_022673988.1

56. Phosphatidylethanolamine transport via ABC system (n-C14:1, periplasm)
   ATP [cytosol] + H2O [cytosol] + Phosphatidylethanolamine (ditetradec-7-enoyl, n-C14:1) [cytosol] → ADP [cytosol] + H+ [cytosol] + Phosphate [cytosol] + Phosphatidylethanolamine (ditetradec-7-enoyl, n-C14:1) [periplasm]
   Genes: WP_022671657.1 or WP_022673988.1

57. Phosphatidylethanolamine transport via ABC system (n-C16:0, periplasm)
   ATP [cytosol] + H2O [cytosol] + Phosphatidylethanolamine (dihexadecanoyl, n-C16:0) [cytosol] → ADP [cytosol] + H+ [cytosol] + Phosphate [cytosol] + Phosphatidylethanolamine (dihexadecanoyl, n-C16:0) [periplasm]
   Genes: WP_022671657.1 or WP_022673988.1

58. Phosphatidylethanolamine transport via ABC system (n-C16:1, periplasm)
   ATP [cytosol] + H2O [cytosol] + Phosphatidylethanolamine (dihexadec-9enoyl, n-C16:1) [cytosol] → ADP [cytosol] + H+ [cytosol] + Phosphate [cytosol] + Phosphatidylethanolamine (dihexadec-9enoyl, n-C16:1) [periplasm]
   Genes: WP_022671657.1 or WP_022673988.1

59. Phosphatidylethanolamine transport via ABC system (n-C18:0, periplasm)
   ATP [cytosol] + H2O [cytosol] + Phosphatidylethanolamine (dioctadecanoyl, n-C18:0) [cytosol] → ADP [cytosol] + H+ [cytosol] + Phosphate [cytosol] + Phosphatidylethanolamine (dioctadecanoyl, n-C18:0) [periplasm]
   Genes: WP_022671657.1 or WP_022673988.1

60. Phosphatidylethanolamine transport via ABC system (n-C18:1, periplasm)
   ATP [cytosol] + H2O [cytosol] + Phosphatidylethanolamine (dioctadec-11-enoyl, n-C18:1) [cytosol] → ADP [cytosol] + H+ [cytosol] + Phosphate [cytosol] + Phosphatidylethanolamine (dioctadec-11-enoyl, n-C18:1) [periplasm]
   Genes: WP_022671657.1 or WP_022673988.1

61. Phosphatidylglycerol transport via ABC system (n-C12:0, periplasm)
   ATP [cytosol] + H2O [cytosol] + Phosphatidylglycerol (didodecanoyl, n-C12:0) [cytosol] → ADP [cytosol] + H+ [cytosol] + Phosphate [cytosol] + Phosphatidylglycerol (didodecanoyl, n-C12:0) [periplasm]
   Genes: WP_022671657.1 or WP_022673988.1

62. Phosphatidylglycerol transport via ABC system (n-C14:0, periplasm)
   ATP [cytosol] + H2O [cytosol] + Phosphatidylglycerol (ditetradecanoyl, n-C14:0) [cytosol] → ADP [cytosol] + H+ [cytosol] + Phosphate [cytosol] + Phosphatidylglycerol (ditetradecanoyl, n-C14:0) [periplasm]
   Genes: WP_022671657.1 or WP_022673988.1

63. Phosphatidylglycerol transport via ABC system (n-C14:1, periplasm)
   ATP [cytosol] + H2O [cytosol] + Phosphatidylglycerol (ditetradec-7-enoyl, n-C14:1) [cytosol] → ADP [cytosol] + H+ [cytosol] + Phosphate [cytosol] + Phosphatidylglycerol (ditetradec-7-enoyl, n-C14:1) [periplasm]
   Genes: WP_022671657.1 or WP_022673988.1

64. Phosphatidylglycerol transport via ABC system (n-C16:0, periplasm)
   ATP [cytosol] + H2O [cytosol] + Phosphatidylglycerol (dihexadecanoyl, n-C16:0) [cytosol] → ADP [cytosol] + H+ [cytosol] + Phosphate [cytosol] + Phosphatidylglycerol (dihexadecanoyl, n-C16:0) [periplasm]
   Genes: WP_022671657.1 or WP_022673988.1

65. Phosphatidylglycerol transport via ABC system (n-C16:1, periplasm)
   ATP [cytosol] + H2O [cytosol] + Phosphatidylglycerol (dihexadec-9-enoyl, n-C16:1) [cytosol] → ADP [cytosol] + H+ [cytosol] + Phosphate [cytosol] + Phosphatidylglycerol (dihexadec-9-enoyl, n-C16:1) [periplasm]
   Genes: WP_022671657.1 or WP_022673988.1

66. Phosphatidylglycerol transport via ABC system (n-C18:0, periplasm)
   ATP [cytosol] + H2O [cytosol] + Phosphatidylglycerol (dioctadecanoyl, n-C18:0) [cytosol] → ADP [cytosol] + H+ [cytosol] + Phosphate [cytosol] + Phosphatidylglycerol (dioctadecanoyl, n-C18:0) [periplasm]
   Genes: WP_022671657.1 or WP_022673988.1

67. Phosphatidylglycerol transport via ABC system (n-C18:1, periplasm)
   ATP [cytosol] + H2O [cytosol] + Phosphatidylglycerol (dioctadec-11-enoyl, n-C18:1) [cytosol] → ADP [cytosol] + H+ [cytosol] + Phosphate [cytosol] + Phosphatidylglycerol (dioctadec-11-enoyl, n-C18:1) [periplasm]
   Genes: WP_022671657.1 or WP_022673988.1

68. Phosphatidylglycerophosphate transport via ABC system (n-C12:0, periplasm)
   ATP [cytosol] + H2O [cytosol] + Phosphatidylglycerophosphate (didodecanoyl, n-C12:0) [cytosol] → ADP [cytosol] + H+ [cytosol] + Phosphate [cytosol] + Phosphatidylglycerophosphate (didodecanoyl, n-C12:0) [periplasm]
   Genes: WP_022671657.1 or WP_022673988.1

69. Phosphatidylglycerophosphate transport via ABC system (n-C16:0, periplasm)
   ATP [cytosol] + H2O [cytosol] + Phosphatidylglycerophosphate (dihexadecanoyl, n-C16:0) [cytosol] → ADP [cytosol] + H+ [cytosol] + Phosphate [cytosol] + Phosphatidylglycerophosphate (dihexadecanoyl, n-C16:0) [periplasm]
   Genes: WP_022671657.1 or WP_022673988.1

70. Phosphatidylglycerophosphate transport via ABC system (n-C16:1, periplasm)
   ATP [cytosol] + H2O [cytosol] + Phosphatidylglycerophosphate (dihexadec-9-enoyl, n-C16:1) [cytosol] → ADP [cytosol] + H+ [cytosol] + Phosphate [cytosol] + Phosphatidylglycerophosphate (dihexadec-9-enoyl, n-C16:1) [periplasm]
   Genes: WP_022671657.1 or WP_022673988.1

71. Phosphatidylglycerophosphate transport via ABC system (n-C18:0, periplasm)
   ATP [cytosol] + H2O [cytosol] + Phosphatidylglycerophosphate (dioctadecanoyl, n-C18:0) [cytosol] → ADP [cytosol] + H+ [cytosol] + Phosphate [cytosol] + Phosphatidylglycerophosphate (dioctadecanoyl, n-C18:0) [periplasm]
   Genes: WP_022671657.1 or WP_022673988.1

72. Phosphatidylglycerophosphate transport via ABC system (n-C18:1, periplasm)
   ATP [cytosol] + H2O [cytosol] + Phosphatidylglycerophosphate (dioctadec-11-enoyl, n-C18:1) [cytosol] → ADP [cytosol] + H+ [cytosol] + Phosphate [cytosol] + Phosphatidylglycerophosphate (dioctadec-11-enoyl, n-C18:1) [periplasm]
   Genes: WP_022671657.1 or WP_022673988.1

73. Inorganic diphosphatase (one proton translocation) (periplasm), EC 3.6.1.1
   H2O [cytosol] + Diphosphate [cytosol] → 2 Phosphate [cytosol] + H+ [periplasm]
   Genes: WP_022671883.1

74. Propanal transport via channel (periplasm)
   Propanal [cytosol] ⇌ Propanal [periplasm]

75. Na+/Propionate symporter (periplasm)
   Sodium [periplasm] + Propionate (n-C3:0) [periplasm] → Sodium [cytosol] + Propionate (n-C3:0) [cytosol]

76. L-Prolinylglycine (Pro-Gly) transport via ABC system (periplasm)
   ATP [cytosol] + H2O [cytosol] + L-Prolinylglycine [periplasm] → ADP [cytosol] + H+ [cytosol] + Phosphate [cytosol] + L-Prolinylglycine [cytosol]

77. L-proline reversible transport via proton symport (periplasm)
   H+ [periplasm] + L-Proline [periplasm] ⇌ H+ [cytosol] + L-Proline [cytosol]
   Genes: WP_022672331.1

78. Na+/Proline-L symporter (periplasm)
   Sodium [periplasm] + L-Proline [periplasm] → Sodium [cytosol] + L-Proline [cytosol]
   Genes: WP_022673757.1

79. Pyruvate reversible transport via proton symport (periplasm)
   H+ [periplasm] + Pyruvate [periplasm] ⇌ H+ [cytosol] + Pyruvate [cytosol]

80. Salmochelin S4 transport via ABC system periplasm
   ATP [cytosol] + H2O [cytosol] + Salmochelin-S4 [cytosol] → ADP [cytosol] + H+ [cytosol] + Phosphate [cytosol] + Salmochelin-S4 [periplasm]

81. Taurine transport via ABC system (periplasm), EC 3.6.3.36
   ATP [cytosol] + H2O [cytosol] + Taurine [periplasm] → ADP [cytosol] + H+ [cytosol] + Phosphate [cytosol] + Taurine [cytosol]

82. Toluene transport via diffusion
   Toluene [periplasm] ⇌ Toluene [cytosol]

83. L-valine reversible transport via proton symport (periplasm)
   H+ [periplasm] + L-Valine [periplasm] ⇌ H+ [cytosol] + L-Valine [cytosol]

84. Zinc transport out via antiport (periplasm)
   Zinc [cytosol] + H+ [periplasm] + Potassium [periplasm] → H+ [cytosol] + Potassium [cytosol] + Zinc [periplasm]
   Genes: WP_022674283.1 and WP_022674284.1 and WP_022674289.1 and WP_051137324.1

85. Indole transport via proton symport, irreversible (periplasm)
   H+ [cytosol] + Indole [cytosol] → H+ [periplasm] + Indole [periplasm]
   Genes: WP_084489213.1 or (WP_022673915.1 and WP_084489213.1) or (WP_022672792.1 and WP_022673915.1 and WP_084489213.1)

86. Indole transport via proton symport, reversible (periplasm)
   H+ [periplasm] + Indole [periplasm] ⇌ H+ [cytosol] + Indole [cytosol]

87. Melibiose transport in via symport (periplasm)
   H+ [periplasm] + Melibiose [periplasm] → H+ [cytosol] + Melibiose [cytosol]
   Genes: WP_084489012.1

88. Melibiose transport in via antiport (periplasm)
   Melibiose [cytosol] + H+ [periplasm] → H+ [cytosol] + Melibiose [periplasm]
   Genes: WP_028971271.1